Glycolysis in Caligus rogercresseyi

Class: Carbohydrate degradation. Proteins placed by automatic annotation (unreviewed entries).

Sub-pathway: D-glyceraldehyde 3-phosphate and glycerone phosphate from D-glucose
Step 1 of 4: hexokinase (EC 2.7.1.1); glucokinase (EC 2.7.1.2). Genes: FKW44_005780 (A0A7T8QSA5)
  D-glucose + ATP = D-glucose 6-phosphate + ADP + H(+) [RHEA:17825]
  a D-hexose + ATP = a D-hexose 6-phosphate + ADP + H(+) [RHEA:22740]
  D-fructose + ATP = D-fructose 6-phosphate + ADP + H(+) [RHEA:16125]
Step 2 of 4: glucose-6-phosphate isomerase (EC 5.3.1.9). Genes: pgi (FKW44_003381, A0A7T8KLJ4)
  alpha-D-glucose 6-phosphate = beta-D-fructose 6-phosphate [RHEA:11816]
Step 4 of 4: fructose-bisphosphate aldolase (EC 4.1.2.13). Genes: ALF (C1BNK4), FKW44_013217 (A0A7T8HKK2), FKW44_024639 (A0A7T8JTX0)
  beta-D-fructose 1,6-bisphosphate = D-glyceraldehyde 3-phosphate + dihydroxyacetone phosphate [RHEA:14729]
